Protein biosynthesis > ribosome biogenesis > large ribosomal subunit (LSU) > LSU processome > pre-60S ribosomal subunit nuclear assembly > ARPF2-ARRS1 assembly complex > component ARPF2
Physcomitrium patens, MapMan bin assignment (MapMan store resource 542)

Identifier: 17.1.2.2.1.11.1
Parent bin: Protein biosynthesis > ribosome biogenesis > large ribosomal subunit (LSU) > LSU processome > pre-60S ribosomal subunit nuclear assembly > ARPF2-ARRS1 assembly complex

Genes assigned to this bin (2):
- pp3c26_6490v3.1
- pp3c4_19370v3.1
